Transport in Oceanimonas smirnovii ATCC BAA 899
Subsystem of EMBL GEMs Oceanimonas smirnovii ATCC BAA 899, a genome-scale metabolic model of Oceanimonas smirnovii ATCC BAA 899. It holds 55 reactions and 78 genes.
The model file names no subsystems; reactions are grouped by the subsystem or pathway that their identifiers have in BiGG, VMH, KEGG or MetaCyc, so a group may be only a fragment of its pathway.

reaction | equation | compartment | EC | gene rule | PMID
2PGLYCt6: 2 Phosphoglycolate transport inout via proton symport | H+ [extracellular space] + 2-Phosphoglycolate [extracellular space] <-> 2-Phosphoglycolate [cytosol] + H+ [cytosol] | several | - | - | -
ADNt2: Adenosine transport in via proton symport | Adenosine [extracellular space] + H+ [extracellular space] -> Adenosine [cytosol] + H+ [cytosol] | several | - | WP_019935231.1 | -
ALAabc: L-alanine transport via ABC system | ATP [cytosol] + H2O [cytosol] + L-Alanine [extracellular space] -> ADP [cytosol] + L-Alanine [cytosol] + H+ [cytosol] + Phosphate [cytosol] | several | - | WP_019934773.1 and WP_019934774.1 and WP_019934775.1 and WP_019934776.1 and WP_019934777.1 | -
ASPt2r: L aspartate reversible transport via proton symport | L-Aspartate [extracellular space] + H+ [extracellular space] <-> L-Aspartate [cytosol] + H+ [cytosol] | several | - | WP_019934834.1 | -
CD2t4: Cadminum transport out via antiport | Cadmium [cytosol] + H+ [extracellular space] + Potassium [extracellular space] -> H+ [cytosol] + Potassium [cytosol] + Cadmium [extracellular space] | several | - | - | -
CHLabc: Choline transport via ABC system | ATP [cytosol] + H2O [cytosol] + Choline [extracellular space] -> ADP [cytosol] + Choline [cytosol] + H+ [cytosol] + Phosphate [cytosol] | several | - | WP_019935151.1 and WP_019935152.1 and WP_019935153.1 and WP_019935154.1 | -
Cut1: Copper export via ATPase | ATP [cytosol] + Cu2+ [cytosol] + H2O [cytosol] -> ADP [cytosol] + H+ [cytosol] + Phosphate [cytosol] + Cu2+ [extracellular space] | several | 3.6.3.4 | WP_019933405.1 | -
CYTDt2: Cytidine transport in via proton symport | Cytidine [extracellular space] + H+ [extracellular space] -> Cytidine [cytosol] + H+ [cytosol] | several | - | WP_019935231.1 | -
DALAt2r: D-alanine transport via proton symport | D-Alanine [extracellular space] + H+ [extracellular space] <-> D-Alanine [cytosol] + H+ [cytosol] | several | - | WP_019935897.1 | -
DDCAt2pp: Dodecanoate transport via proton symport | Dodecanoate (n-C12:0) [periplasm] + H+ [periplasm] -> Dodecanoate (n-C12:0) [cytosol] + H+ [cytosol] | several | - | - | -
FE2abc: Iron (II) transport via ABC system | ATP [cytosol] + H2O [cytosol] + Fe2+ [extracellular space] -> ADP [cytosol] + Fe2+ [cytosol] + H+ [cytosol] + Phosphate [cytosol] | several | - | WP_019935312.1 | -
FRUpts: D-fructose transport via PEP:Pyr PTS | Phosphoenolpyruvate [cytosol] + D-Fructose [extracellular space] -> D-Fructose 1-phosphate [cytosol] + Pyruvate [cytosol] | several | - | WP_019935050.1 or (WP_019934835.1 and WP_019934837.1) or (WP_019935050.1 and WP_019935052.1 and WP_019936058.1) | -
GLUt2r: L glutamate transport via proton symport  reversible | L-Glutamate [extracellular space] + H+ [extracellular space] <-> L-Glutamate [cytosol] + H+ [cytosol] | several | - | WP_019934584.1 or WP_019934834.1 or WP_019934965.1 | -
GLUt4: Na+/glutamate symport | L-Glutamate [extracellular space] + Sodium [extracellular space] -> L-Glutamate [cytosol] + Sodium [cytosol] | several | - | WP_019933995.1 or WP_019934584.1 or WP_019934834.1 | -
GLYabcpp: Glycine transport via ABC system | ATP [cytosol] + H2O [cytosol] + Glycine [periplasm] -> ADP [cytosol] + Glycine [cytosol] + H+ [cytosol] + Phosphate [cytosol] | several | - | WP_019933116.1 and WP_019933117.1 and WP_026344569.1 and WP_040614374.1 | -
GLYBabc: Glycine betaine transport via ABC system | ATP [cytosol] + H2O [cytosol] + Glycine betaine [extracellular space] -> ADP [cytosol] + Glycine betaine [cytosol] + H+ [cytosol] + Phosphate [cytosol] | several | - | WP_019935151.1 and WP_019935152.1 and WP_019935153.1 and WP_019935154.1 | -
GLYBt2r: Glycine betaine transport via proton symport, reversible | Glycine betaine [extracellular space] + H+ [extracellular space] <-> Glycine betaine [cytosol] + H+ [cytosol] | several | - | WP_019933595.1 or WP_019934759.1 | -
HDCAt2: Hexadecanoate transport via proton symport | H+ [extracellular space] + Hexadecanoate (n-C16:0) [extracellular space] -> H+ [cytosol] + Hexadecanoate (n-C16:0) [cytosol] | several | - | WP_019934822.1 | -
HDCAt2pp: Hexadecanoate transport via proton symport | H+ [periplasm] + Hexadecanoate (n-C16:0) [periplasm] -> H+ [cytosol] + Hexadecanoate (n-C16:0) [cytosol] | several | - | WP_019933745.1 or WP_019934822.1 | -
HGt: Mercury transport | Hg2+ [extracellular space] <-> Hg2+ [cytosol] | several | - | - | -
HPACt2r: Ydroxyphenylacetate transport in via proton symporter | H+ [extracellular space] + 4-Hydroxyphenylacetate [extracellular space] <-> H+ [cytosol] + 4-Hydroxyphenylacetate [cytosol] | several | - | - | -
ILEabc: L-isoleucine transport via ABC system | ATP [cytosol] + H2O [cytosol] + L-Isoleucine [extracellular space] -> ADP [cytosol] + H+ [cytosol] + L-Isoleucine [cytosol] + Phosphate [cytosol] | several | - | WP_019934773.1 and WP_019934774.1 and WP_019934775.1 and WP_019934776.1 and WP_019934777.1 | -
ILEt2r: L isoleucine reversible transport via proton symport | H+ [extracellular space] + L-Isoleucine [extracellular space] <-> H+ [cytosol] + L-Isoleucine [cytosol] | several | - | WP_026344567.1 or (WP_019935221.1 and WP_019935222.1) | -
Kt1: Potassium transport via uniport (facilitated diffusion) | Potassium [extracellular space] -> Potassium [cytosol] | several | - | WP_019934147.1 | -
LEUabc: L-leucine transport via ABC system | ATP [cytosol] + H2O [cytosol] + L-Leucine [extracellular space] -> ADP [cytosol] + H+ [cytosol] + L-Leucine [cytosol] + Phosphate [cytosol] | several | - | WP_019934773.1 and WP_019934774.1 and WP_019934775.1 and WP_019934776.1 and WP_019934777.1 | -
LEUt2r: L leucine reversible transport via proton symport | H+ [extracellular space] + L-Leucine [extracellular space] <-> H+ [cytosol] + L-Leucine [cytosol] | several | - | WP_026344567.1 or (WP_019935221.1 and WP_019935222.1) | -
LEUt4rpp: L-leucine transport in via sodium symport | L-Leucine [periplasm] + Sodium [periplasm] <-> L-Leucine [cytosol] + Sodium [cytosol] | several | - | WP_026344567.1 | -
LYSt3r: L lysine transport out via proton antiport reversible | L-Lysine [cytosol] + H+ [extracellular space] -> H+ [cytosol] + L-Lysine [extracellular space] | several | - | WP_019934625.1 | -
MALt10: Malate HNa lactate antiporter | L-Lactate [cytosol] + Sodium [cytosol] + 2 H+ [extracellular space] + L-Malate [extracellular space] -> 2 H+ [cytosol] + L-Malate [cytosol] + L-Lactate [extracellular space] + Sodium [extracellular space] | several | - | WP_019934824.1 | -
METabc: L-methionine transport via ABC system | ATP [cytosol] + H2O [cytosol] + L-Methionine [extracellular space] -> ADP [cytosol] + H+ [cytosol] + L-Methionine [cytosol] + Phosphate [cytosol] | several | - | WP_019934423.1 and WP_019934424.1 and WP_019934425.1 | -
MGt5: Magnesium transport in/out via permease (no H+) | Magnesium [extracellular space] -> Magnesium [cytosol] | several | - | WP_019935053.1 | -
NAt3_2: Sodium proton antiporter (H:NA is 2) | Sodium [cytosol] + 2 H+ [extracellular space] -> 2 H+ [cytosol] + Sodium [extracellular space] | several | - | WP_019935766.1 or WP_019936055.1 | -
NH4tpp_1: Ammonia ireversible transport (periplasm) | H+ [periplasm] + Ammonium [periplasm] -> H+ [cytosol] + Ammonium [cytosol] | several | - | WP_019933150.1 | -
NIabc: Nickel transport via ABC system | ATP [cytosol] + H2O [cytosol] + Nickel [extracellular space] -> ADP [cytosol] + H+ [cytosol] + Nickel [cytosol] + Phosphate [cytosol] | several | 3.6.3.24 | - | -
NO2t3: Nitrite transport out via proton antiport | Nitrite [cytosol] + H+ [extracellular space] -> H+ [cytosol] + Nitrite [extracellular space] | several | - | - | -
OCDCAt2: Octadecanoate transport via proton symport | H+ [extracellular space] + Octadecanoate (n-C18:0) [extracellular space] -> H+ [cytosol] + Octadecanoate (n-C18:0) [cytosol] | several | - | WP_019934822.1 | -
OCDCAt2pp: Octadecanoate transport via proton symport | H+ [periplasm] + Octadecanoate (n-C18:0) [periplasm] -> H+ [cytosol] + Octadecanoate (n-C18:0) [cytosol] | several | - | WP_026344632.1 | -
OCDCEAt2pp: Octadecenoate transport via proton symport | H+ [periplasm] + Octadecenoate (n-C18:1) [periplasm] -> H+ [cytosol] + Octadecenoate (n-C18:1) [cytosol] | several | - | WP_026344632.1 | -
PIt7: Phosphate transport in/out via three Na+ symporter | 3 Sodium [extracellular space] + Phosphate [extracellular space] -> 3 Sodium [cytosol] + Phosphate [cytosol] | several | - | WP_019934896.1 | -
PTRCabc: Putrescine transport via ABC system | ATP [cytosol] + H2O [cytosol] + Putrescine [extracellular space] -> ADP [cytosol] + H+ [cytosol] + Phosphate [cytosol] + Putrescine [cytosol] | several | 3.6.3.31 | WP_019933645.1 and WP_019933646.1 and WP_019933647.1 and WP_019933648.1 | -
RIBabc: D-ribose transport via ABC system | ATP [cytosol] + H2O [cytosol] + D-Ribose [extracellular space] -> ADP [cytosol] + H+ [cytosol] + Phosphate [cytosol] + D-Ribose [cytosol] | several | 3.6.3.17 | WP_019935597.1 and WP_019935598.1 and WP_019935599.1 and WP_019935600.1 | -
RNF: Ferredoxin:NAD oxidoreductase ( 2 protons traslocation) | 3 H+ [cytosol] + NAD+ [cytosol] + Ferredoxin (reduced form 4:2) [cytosol] -> NADH [cytosol] + 2 H+ [extracellular space] + Ferredoxin (oxidized form 4:2) [cytosol] | several | - | WP_019935381.1 and WP_019935382.1 and WP_019935383.1 and WP_019935384.1 and WP_019935385.1 and WP_019935386.1 | -
SO4t2: Sulfate transport in via proton symport | H+ [extracellular space] + Sulfate [extracellular space] -> H+ [cytosol] + Sulfate [cytosol] | several | - | WP_019933825.1 or WP_019935977.1 | -
SPMDabc: Spermidine transport via ABC system | ATP [cytosol] + H2O [cytosol] + Spermidine [extracellular space] -> ADP [cytosol] + H+ [cytosol] + Phosphate [cytosol] + Spermidine [cytosol] | several | 3.6.3.31 | WP_019933645.1 and WP_019933646.1 and WP_019933647.1 and WP_019933648.1 | -
St: Sulfur diffusion | Sulfur [extracellular space] <-> Sulfur [cytosol] | several | - | none (spontaneous) | -
SULabc: Sulfate transport via ABC system | ATP [cytosol] + H2O [cytosol] + Sulfate [extracellular space] -> ADP [cytosol] + H+ [cytosol] + Phosphate [cytosol] + Sulfate [cytosol] | several | 3.6.3.25 | WP_019934260.1 or (WP_019934619.1 and WP_019934620.1 and WP_019934621.1 and WP_019934622.1) or (WP_019933329.1 and WP_019933540.1 and WP_019934620.1 and WP_019934621.1 and WP_019934622.1) | -
THMabc: Thiamine transport via ABC system | ATP [cytosol] + H2O [cytosol] + Thiamin [extracellular space] -> ADP [cytosol] + H+ [cytosol] + Phosphate [cytosol] + Thiamin [cytosol] | several | - | WP_019935957.1 and WP_019935959.1 and WP_040614667.1 | -
THMDt2: Thymidine transport in via proton symport | H+ [extracellular space] + Thymidine [extracellular space] -> H+ [cytosol] + Thymidine [cytosol] | several | - | WP_019935231.1 | -
TSULabc: Thiosulfate transport via ABC system | ATP [cytosol] + H2O [cytosol] + Thiosulfate [extracellular space] -> ADP [cytosol] + H+ [cytosol] + Phosphate [cytosol] + Thiosulfate [cytosol] | several | 3.6.3.25 | WP_019934260.1 or (WP_019933329.1 and WP_019934620.1 and WP_019934621.1 and WP_019934622.1) or (WP_019934619.1 and WP_019934620.1 and WP_019934621.1 and WP_019934622.1) | -
TTDCAt2: Tetradecanoate transport via proton symport | H+ [extracellular space] + Tetradecanoate (n-C14:0) [extracellular space] -> H+ [cytosol] + Tetradecanoate (n-C14:0) [cytosol] | several | - | WP_019934822.1 | -
URAt2: Uracil transport in via proton symport | H+ [extracellular space] + Uracil [extracellular space] -> H+ [cytosol] + Uracil [cytosol] | several | - | WP_019934325.1 or WP_019934736.1 or WP_051089274.1 | -
URATEt_1: Urate permease | H+ [extracellular space] + Urate [extracellular space] <-> H+ [cytosol] + Urate [cytosol] | several | - | WP_019933394.1 | -
VALabc: L-valine transport via ABC system | ATP [cytosol] + H2O [cytosol] + L-Valine [extracellular space] -> ADP [cytosol] + H+ [cytosol] + Phosphate [cytosol] + L-Valine [cytosol] | several | - | WP_019934773.1 and WP_019934774.1 and WP_019934775.1 and WP_019934776.1 and WP_019934777.1 | -
VALt2r: L valine reversible transport via proton symport | H+ [extracellular space] + L-Valine [extracellular space] <-> H+ [cytosol] + L-Valine [cytosol] | several | - | WP_026344567.1 or (WP_019935221.1 and WP_019935222.1) | -
XANt2: Xanthine transport in via proton symport | H+ [extracellular space] + Xanthine [extracellular space] -> H+ [cytosol] + Xanthine [cytosol] | several | - | WP_019933146.1 or WP_019934681.1 or WP_019934885.1 | -